Pathway: Various types of N-glycan biosynthesis - Delphinapterus leucas (beluga whale)
KEGG pathway dle00513
Organism: Delphinapterus leucas (beluga whale) (Eukaryotes > Animals > Mammals > Artiodactyla)
The steps and any description are KEGG's general ones. This genome's genes are matched to them by orthology.
Class: Metabolism > Glycan biosynthesis and metabolism

Reactions:
- (Glc)3 (GlcNAc)2 (Man)9 (PP-Dol)1 + Protein asparagine => Dolichyl diphosphate + (Glc)3 (GlcNAc)2 (Man)9 (Asn)1. Protein asparagine + G00008 <=> Dolichyl diphosphate + G00009 (R05976, EC 2.4.99.18). Catalysed by dolichyl-diphosphooligosaccharide---protein glycosyltransferase subunit 4: 111165469, OST4 (111174973); dolichyl-diphosphooligosaccharide---protein glycosyltransferase: STT3B (111164340), STT3A (111167429); dolichyl-diphosphooligosaccharide---protein glycosyltransferase subunit 1 (ribophorin I): RPN1 (111168793); dolichyl-diphosphooligosaccharide---protein glycosyltransferase subunit 2 (ribophorin II): RPN2 (111184204); dolichyl-diphosphooligosaccharide---protein glycosyltransferase subunit DAD1/OST2: DAD1 (111164197); dolichyl-diphosphooligosaccharide---protein glycosyltransferase subunit DDOST/WBP1: DDOST (111163437); dolichyl-diphosphooligosaccharide---protein glycosyltransferase subunit MAGT1/TUSC3: TUSC3 (111173453), MAGT1 (111178278); oligosaccharyltransferase complex subunit OSTC: OSTC (111171493); transmembrane protein 258: TMEM258 (111183887); dolichyl-diphosphooligosaccharide--protein glycosyltransferase subunit KCP2: KRTCAP2 (111167031).
- (GlcNAc)2 (Man)9 (Asn)1 => (GlcNAc)2 (Man)8 (Asn)1. H2O + G00011 <=> D-Mannose + G10694 (R06722, EC 3.2.1.209). Catalysed by endoplasmic reticulum Man9GlcNAc2 1,2-alpha-mannosidase: MAN1B1 (111176994).
- (GlcNAc)2 (Man)8 (Asn)1 => (GlcNAc)2 (Man)5 (Asn)1. G10694 + 3 H2O <=> G00012 + 3 D-Mannose (R12479, EC 3.2.1.113). Catalysed by mannosyl-oligosaccharide alpha-1,2-mannosidase: MAN1C1 (111163346), MAN1A1 (111165103), MAN1A2 (111179970).
- (GlcNAc)2 (Man)5 (Asn)1 => (GlcNAc)3 (Man)5 (Asn)1. UDP-N-acetyl-D-glucosamine + G00012 <=> UDP + G00013 (R05983, EC 2.4.1.101). Catalysed by alpha-1,3-mannosyl-glycoprotein beta-1,2-N-acetylglucosaminyltransferase: MGAT1 (111166692).
- (GlcNAc)3 (Man)5 (Asn)1 => (GlcNAc)3 (Man)3 (Asn)1. G00013 + 2 H2O <=> G00014 + 2 alpha-D-Mannose (R05984, EC 3.2.1.114). Catalysed by alpha-mannosidase II: MAN2A2 (111169626), MAN2A1 (111183761).
- (GlcNAc)3 (Man)3 (Asn)1 => (GlcNAc)4 (Man)3 (Asn)1. UDP-N-acetyl-D-glucosamine + G00014 <=> UDP + G00015 (R05985, EC 2.4.1.143). Catalysed by alpha-1,6-mannosyl-glycoprotein beta-1,2-N-acetylglucosaminyltransferase: MGAT2 (111173188).
- (GlcNAc)4 (Man)3 (Asn)1 => Core fucose. GDP-L-fucose + G00015 <=> GDP + Core fucose (R05988, EC 2.4.1.68). Catalysed by glycoprotein 6-alpha-L-fucosyltransferase: FUT8 (111173053).
- Core fucose => (Gal)2 (GlcNAc)4 (LFuc)1 (Man)3 (Asn)1. 2 UDP-D-galactose + Core fucose <=> 2 UDP + G00017 (R05989, EC 2.4.1.38). Catalysed by beta-1,4-galactosyltransferase 1: B4GALT1 (111163203); beta-1,4-galactosyltransferase 2: B4GALT2 (111175715); beta-1,4-galactosyltransferase 3: B4GALT3 (111167059), 111181131.
- (GlcNAc)3 (Man)3 (Asn)1 => (GlcNAc)3 (LFuc)1 (Man)3 (Asn)1. GDP-L-fucose + G00014 <=> GDP + G10770 (R09319, EC 2.4.1.68). Catalysed by glycoprotein 6-alpha-L-fucosyltransferase: FUT8.
- (Gal)1 (GlcNAc)3 (LFuc)1 (Man)3 (Asn)1 => (Gal)1 (GlcNAc)2 (LFuc)1 (Man)3 (Asn)1. G13057 + H2O <=> N-Acetyl-D-glucosamine + G13058 (R09323, EC 3.2.1.52). Catalysed by hexosaminidase: HEXD (111182650).
- UDP-N-acetyl-D-glucosamine + N-Acetyl-D-glucosaminyldiphosphodolichol <=> UDP + N,N'-Chitobiosyldiphosphodolichol (R05970, EC 2.4.1.141). Catalysed by beta-1,4-N-acetylglucosaminyltransferase: ALG13 (111165789), 111169572; beta-1,4-N-acetylglucosaminyltransferase: ALG14 (111164027).
- GDP-D-mannose + N,N'-Chitobiosyldiphosphodolichol <=> GDP + G00003 (R05972, EC 2.4.1.142). Catalysed by beta-1,4-mannosyltransferase: ALG1 (111185277).
- GDP-D-mannose + G00003 <=> GDP + G00004 (R05973, EC 2.4.1.132). Catalysed by alpha-1,3/alpha-1,6-mannosyltransferase: ALG2 (111188084).
- UDP-N-acetyl-D-glucosamine + G00015 <=> UDP + G00020 (R05987, EC 2.4.1.145). Catalysed by alpha-1,3-mannosylglycoprotein beta-1,4-N-acetylglucosaminyltransferase A/B: MGAT4B (111169281), MGAT4A (111187439).
- G00005 + GDP-D-mannose <=> G10526 + GDP (R06127, EC 2.4.1.131). Catalysed by alpha-1,2-mannosyltransferase: ALG11 (111175278).
- G10526 + GDP-D-mannose <=> G00006 + GDP (R06128, EC 2.4.1.131). Catalysed by alpha-1,2-mannosyltransferase: ALG11.
- GDP-D-mannose + G00004 <=> GDP + G00005 (R06238, EC 2.4.1.257). Catalysed by alpha-1,3/alpha-1,6-mannosyltransferase: ALG2.
- Dolichyl phosphate D-mannose + G00006 <=> Dolichyl phosphate + G10595 (R06258, EC 2.4.1.258). Catalysed by alpha-1,3-mannosyltransferase: ALG3 (111173360).
- Dolichyl phosphate D-mannose + G10596 <=> Dolichyl phosphate + G10597 (R06260, EC 2.4.1.260). Catalysed by alpha-1,6-mannosyltransferase: ALG12 (111186266).
- Dolichyl phosphate D-mannose + G10597 <=> Dolichyl phosphate + G00007 (R06261, EC 2.4.1.261). Catalysed by alpha-1,2-mannosyltransferase: ALG9 (111168037).

Interactions and regulation (reference wiring, genes placed by orthology):
- MAN1B1 is linked to MAN1C1/MAN1A1/MAN1A2 (relation type not given).
- MAN1C1/MAN1A1/MAN1A2 is linked to MGAT1 (relation type not given).
- MGAT1 is linked to MAN2A2/MAN2A1 (relation type not given).
- MAN2A2/MAN2A1 is linked to MGAT2 (relation type not given).

Other genes on the map:
- ST3GAL3 (111175708): CMP-N-acetylneuraminate-beta-1,4-galactoside alpha-2,3-sialyltransferase isoform X2 [K00781; EC 2.4.3.6]
- B4GALNT3 (111176612): beta-1,4-N-acetylgalactosaminyltransferase 3 [K09656; EC 2.4.1.244]
- B4GALNT4 (111170320): N-acetyl-beta-glucosaminyl-glycoprotein 4-beta-N-acetylgalactosaminyltransferase 1 [K09657; EC 2.4.1.244]
- CHST8 (111180925): carbohydrate 4-sulfotransferase 8 [K09672; EC 2.8.2.-]
- CHST9 (111181491): carbohydrate 4-sulfotransferase 9 [K09673; EC 2.8.2.-]
- HEXA (111177794): beta-hexosaminidase subunit alpha isoform X1 [K12373; EC 3.2.1.52]
- HEXB (111185383): beta-hexosaminidase subunit beta isoform X1 [K12373; EC 3.2.1.52]
- MGAT4C (111163584): alpha-1,3-mannosyl-glycoprotein 4-beta-N-acetylglucosaminyltransferase C [K13748; EC 2.4.1.201, 2.4.1.145]

Modules complete in this genome:
- N-glycosylation by oligosaccharyltransferase (M00072)
